Organism: Oryza brachyantha
Source: PlantRegMap
Method: promoter scan with the factor's binding motif, no further support

Genes with the motif in their promoter (252):
EPlOBRG00000000008, EPlOBRG00000000013, EPlOBRG00000000139, EPlOBRG00000000515, EPlOBRG00000000517, EPlOBRG00000000550, EPlOBRG00000000653, EPlOBRG00000000807, EPlOBRG00000001116, EPlOBRG00000001118, EPlOBRG00000001267, EPlOBRG00000001503, EPlOBRG00000001523, EPlOBRG00000001628, EPlOBRG00000001956, EPlOBRG00000001965, MED18, OB0043G10090, OB0046G10010, OB0093G10030, OB01G11620, OB01G15930, OB01G17140, OB01G19050, OB01G19520,
OB01G20360, OB01G21110, OB01G22790, OB01G23960, OB01G24080, OB01G26870, OB01G27070, OB01G27960, OB01G29000, OB01G29080, OB01G30970, OB01G32720, OB01G41000, OB01G42850, OB01G43550, OB01G43900, OB01G44100, OB01G45360, OB01G48460, OB01G48470, OB01G49080, OB01G50630, OB01G52270, OB01G52280, OB01G52340,
OB01G53060, OB01G54710, OB0263G10010, OB02G10420, OB02G12140, OB02G13320, OB02G14890, OB02G19140, OB02G19450, OB02G24050, OB02G25330, OB02G25820, OB02G29250, OB02G29360, OB02G29370, OB02G29570, OB02G30500, OB02G32240, OB02G37480, OB02G39150, OB02G40520, OB02G41670, OB02G42310, OB0325G10010, OB03G10590,
OB03G10950, OB03G12350, OB03G15550, OB03G18350, OB03G23140, OB03G23700, OB03G27580, OB03G27870, OB03G28080, OB03G28760, OB03G32690, OB03G32750, OB03G33030, OB03G35520, OB03G36890, OB03G37550, OB03G38060, OB03G38940, OB03G41840, OB03G46390, OB03G47570, OB04G10180, OB04G10620, OB04G12500, OB04G12520,
OB04G12830, OB04G13210, OB04G14230, OB04G14370, OB04G15090, OB04G19120, OB04G19500, OB04G19510, OB04G19930, OB04G20360, OB04G21800, OB04G22040, OB05G10210, OB05G10670, OB05G12590, OB05G13890, OB05G16100, OB05G19370, OB05G19640, OB05G21320, OB05G22250, OB05G22440, OB05G27300, OB05G27670, OB05G28190,
OB05G29420, OB05G33580, OB05G34460, OB05G34910, OB06G12080, OB06G14970, OB06G15560, OB06G19130, OB06G20850, OB06G21340, OB06G23180, OB06G23370, OB06G23450, OB06G24530, OB06G26840, OB06G27350, OB06G28370, OB06G30990, OB06G34690, OB07G10110, OB07G11520, OB07G11580, OB07G13000, OB07G14480, OB07G15480,
OB07G16550, OB07G17120, OB07G18990, OB07G19290, OB07G20340, OB07G21580, OB07G22080, OB07G26100, OB07G26130, OB07G28340, OB07G28520, OB07G30130, OB07G31750, OB07G31800, OB07G32570, OB07G32750, OB08G10210, OB08G10420, OB08G11850, OB08G12910, OB08G14850, OB08G16280, OB08G16560, OB08G16940, OB08G18150,
OB08G20080, OB08G21700, OB08G25050, OB08G25380, OB08G26740, OB08G27530, OB08G28160, OB08G28600, OB08G29660, OB08G30850, OB09G10660, OB09G10720, OB09G12530, OB09G13300, OB09G14080, OB09G14740, OB09G15020, OB09G15570, OB09G18050, OB09G19450, OB09G19590, OB09G20080, OB09G20850, OB09G21840, OB09G22550,
OB09G22880, OB09G24120, OB09G24670, OB09G25040, OB09G25100, OB09G25420, OB09G26240, OB09G26250, OB09G26670, OB10G10170, OB10G11130, OB10G12020, OB10G12830, OB10G13100, OB10G13270, OB10G13850, OB10G14250, OB10G14270, OB10G15870, OB10G16080, OB10G18530, OB10G22790, OB10G26200, OB11G12890, OB11G18230,
OB11G20210, OB11G22370, OB11G22380, OB11G22700, OB11G23570, OB11G23800, OB11G23920, OB11G25710, OB11G25720, OB11G25780, OB11G26140, OB11G27010, OB11G27080, OB12G11780, OB12G14260, OB12G15860, OB12G18850, OB12G18970, OB12G19510, OB12G19860, OB12G20130, OB12G20370, OB12G20690, OB12G24270, OB12G24390,
OB12G25180, OB12G25880

Regulon: OB01G15780 targets
